# Protein modification > phosphorylation > TKL protein kinase superfamily > protein kinase (LRK10-1-like)

Organism: Hordeum vulgare
Source: MapMan bin assignment (PLAZA 5.0)

Genes assigned to this bin (8):
- Horvu_MOREX_1H01G537900
- Horvu_MOREX_6H01G505700
- Horvu_MOREX_5H01G635900
- Horvu_MOREX_3H01G051800
- Horvu_MOREX_3H01G052300
- Horvu_MOREX_3H01G378300
- Horvu_MOREX_5H01G652700
- Horvu_MOREX_3H01G046200

Identifier: 18.4.1.20
Parent bin: Protein modification > phosphorylation > TKL protein kinase superfamily
